Organism: Halorubrum cibi. Proteins placed by automatic annotation (unreviewed entries).

Member: thymidylate synthase (EC 2.1.1.45). Genes: thyA (SAMN06264867_11316, A0A521EWD2)
  dUMP + (6R)-5,10-methylene-5,6,7,8-tetrahydrofolate = 7,8-dihydrofolate + dTMP [RHEA:12104]

Pathway: dTTP biosynthesis (pyrimidine metabolism) in Halorubrum cibi.
